Organism: Colobus angolensis palliatus. Proteins placed by automatic annotation (unreviewed entries).

Sub-pathway: phosphatidylcholine from phosphocholine
Step 1 of 2: choline-phosphate cytidylyltransferase (EC 2.7.7.15). Genes: ENSCANG00000035552.1 (A0A2K5J628), ENSCANG00000038747.1 (A0A2K5JMW2)
  phosphocholine + CTP + H(+) = CDP-choline + diphosphate [RHEA:18997]

Not placed at a step:
Member: phosphatidylethanolamine N-methyltransferase (EC 2.1.1.17); phosphatidyl-N-methylethanolamine N-methyltransferase (EC 2.1.1.71). Genes: PEMT (A0A2K5ITQ5)
  a 1,2-diacyl-sn-glycero-3-phosphoethanolamine + S-adenosyl-L-methionine = a 1,2-diacyl-sn-glycero-3-phospho-N-methylethanolamine + S-adenosyl-L-homocysteine + H(+) [RHEA:11164]
  a 1,2-diacyl-sn-glycero-3-phospho-N-methylethanolamine + S-adenosyl-L-methionine = a 1,2-diacyl-sn-glycero-3-phospho-N,N-dimethylethanolamine + S-adenosyl-L-homocysteine + H(+) [RHEA:32735]
  a 1,2-diacyl-sn-glycero-3-phospho-N,N-dimethylethanolamine + S-adenosyl-L-methionine = a 1,2-diacyl-sn-glycero-3-phosphocholine + S-adenosyl-L-homocysteine + H(+) [RHEA:32739]
  1,2-di-(9Z-octadecenoyl)-sn-glycero-3-phospho-N,N-dimethylethanolamine + S-adenosyl-L-methionine = 1,2-di-(9Z-octadecenoyl)-sn-glycero-3-phosphocholine + S-adenosyl-L-homocysteine + H(+) [RHEA:70623]
  1,2-di-(9Z,12Z,15Z-octadecatrienoyl)-sn-glycero-3-phosphoethanolamine + S-adenosyl-L-methionine = 1,2-di-(9Z,12Z,15Z-octadecatrienoyl)-sn-glycero-3-phospho-N-methylethanolamine + S-adenosyl-L-homocysteine + H(+) [RHEA:70751]
  1-hexadecanoyl-2-(4Z,7Z,10Z,13Z,16Z,19Z-docosahexaenoyl)-sn-glycero-3-phospho-N,N-dimethylethanolamine + S-adenosyl-L-methionine = 1-hexadecanoyl-2-(4Z,7Z,10Z,13Z,16Z,19Z-docosahexaenoyl)-sn-glycero-3-phosphocholine + S-adenosyl-L-homocysteine + H(+) [RHEA:70771]
  1,2-di-(9Z,12Z-octadecadienoyl)-sn-glycero-3-phospho-N,N-dimethylethanolamine + S-adenosyl-L-methionine = 1,2-di-(9Z,12Z-octadecadienoyl)-sn-glycero-3-phosphocholine + S-adenosyl-L-homocysteine + H(+) [RHEA:70747]
  1,2-di-(9Z,12Z,15Z-octadecatrienoyl)-sn-glycero-3-phospho-N-methylethanolamine + S-adenosyl-L-methionine = 1,2-di-(9Z,12Z,15Z-octadecatrienoyl)-sn-glycero-3-phospho-N,N-dimethylethanolamine + S-adenosyl-L-homocysteine + H(+) [RHEA:70755]
  1,2-di-(9Z-octadecenoyl)-sn-glycero-3-phospho-N-methylethanolamine + S-adenosyl-L-methionine = 1,2-di-(9Z-octadecenoyl)-sn-glycero-3-phospho-N,N-dimethylethanolamine + S-adenosyl-L-homocysteine + H(+) [RHEA:46112]
  1,2-di-(9Z,12Z-octadecadienoyl)-sn-glycero-3-phosphoethanolamine + S-adenosyl-L-methionine = 1,2-di-(9Z,12Z-octadecadienoyl)-sn-glycero-3-phospho-N-methylethanolamine + S-adenosyl-L-homocysteine + H(+) [RHEA:70739]
  1-hexadecanoyl-2-(4Z,7Z,10Z,13Z,16Z,19Z-docosahexaenoyl)-sn-glycero-3-phosphoethanolamine + S-adenosyl-L-methionine = 1-hexadecanoyl-2-(4Z,7Z,10Z,13Z,16Z,19Z-docosahexaenoyl)-sn-glycero-3-phospho-N-methylethanolamine + S-adenosyl-L-homocysteine + H(+) [RHEA:70763]
  1,2-di-(9Z,12Z-octadecadienoyl)-sn-glycero-3-phospho-N-methylethanolamine + S-adenosyl-L-methionine = 1,2-di-(9Z,12Z-octadecadienoyl)-sn-glycero-3-phospho-N,N-dimethylethanolamine + S-adenosyl-L-homocysteine + H(+) [RHEA:70743]
  1,2-di-(9Z,12Z,15Z-octadecatrienoyl)-sn-glycero-3-phospho-N,N-dimethylethanolamine + S-adenosyl-L-methionine = 1,2-di-(9Z,12Z,15Z-octadecatrienoyl)-sn-glycero-3-phosphocholine + S-adenosyl-L-homocysteine + H(+) [RHEA:70759]
  1-hexadecanoyl-2-(4Z,7Z,10Z,13Z,16Z,19Z-docosahexaenoyl)-sn-glycero-3-phospho-N-methylethanolamine + S-adenosyl-L-methionine = 1-hexadecanoyl-2-(4Z,7Z,10Z,13Z,16Z,19Z-docosahexaenoyl)-sn-glycero-3-phospho-N,N-dimethylethanolamine + S-adenosyl-L-homocysteine + H(+) [RHEA:70767]
  1,2-di-(9Z-octadecenoyl)-sn-glycero-3-phosphoethanolamine + S-adenosyl-L-methionine = 1,2-di-(9Z-octadecenoyl)-sn-glycero-3-phospho-N-methylethanolamine + S-adenosyl-L-homocysteine + H(+) [RHEA:70619]
Member: phosphatidylethanolamine N-methyltransferase (EC 2.1.1.17); phosphatidyl-N-methylethanolamine N-methyltransferase (EC 2.1.1.71). Genes: PEMT (A0A2K5IU20)
  a 1,2-diacyl-sn-glycero-3-phosphoethanolamine + S-adenosyl-L-methionine = a 1,2-diacyl-sn-glycero-3-phospho-N-methylethanolamine + S-adenosyl-L-homocysteine + H(+) [RHEA:11164]
  a 1,2-diacyl-sn-glycero-3-phospho-N,N-dimethylethanolamine + S-adenosyl-L-methionine = a 1,2-diacyl-sn-glycero-3-phosphocholine + S-adenosyl-L-homocysteine + H(+) [RHEA:32739]
  a 1,2-diacyl-sn-glycero-3-phospho-N-methylethanolamine + S-adenosyl-L-methionine = a 1,2-diacyl-sn-glycero-3-phospho-N,N-dimethylethanolamine + S-adenosyl-L-homocysteine + H(+) [RHEA:32735]
  1,2-di-(9Z-octadecenoyl)-sn-glycero-3-phospho-N,N-dimethylethanolamine + S-adenosyl-L-methionine = 1,2-di-(9Z-octadecenoyl)-sn-glycero-3-phosphocholine + S-adenosyl-L-homocysteine + H(+) [RHEA:70623]
  1-hexadecanoyl-2-(4Z,7Z,10Z,13Z,16Z,19Z-docosahexaenoyl)-sn-glycero-3-phospho-N,N-dimethylethanolamine + S-adenosyl-L-methionine = 1-hexadecanoyl-2-(4Z,7Z,10Z,13Z,16Z,19Z-docosahexaenoyl)-sn-glycero-3-phosphocholine + S-adenosyl-L-homocysteine + H(+) [RHEA:70771]
  1,2-di-(9Z,12Z,15Z-octadecatrienoyl)-sn-glycero-3-phosphoethanolamine + S-adenosyl-L-methionine = 1,2-di-(9Z,12Z,15Z-octadecatrienoyl)-sn-glycero-3-phospho-N-methylethanolamine + S-adenosyl-L-homocysteine + H(+) [RHEA:70751]
  1,2-di-(9Z,12Z,15Z-octadecatrienoyl)-sn-glycero-3-phospho-N-methylethanolamine + S-adenosyl-L-methionine = 1,2-di-(9Z,12Z,15Z-octadecatrienoyl)-sn-glycero-3-phospho-N,N-dimethylethanolamine + S-adenosyl-L-homocysteine + H(+) [RHEA:70755]
  1,2-di-(9Z-octadecenoyl)-sn-glycero-3-phospho-N-methylethanolamine + S-adenosyl-L-methionine = 1,2-di-(9Z-octadecenoyl)-sn-glycero-3-phospho-N,N-dimethylethanolamine + S-adenosyl-L-homocysteine + H(+) [RHEA:46112]
  1,2-di-(9Z-octadecenoyl)-sn-glycero-3-phosphoethanolamine + S-adenosyl-L-methionine = 1,2-di-(9Z-octadecenoyl)-sn-glycero-3-phospho-N-methylethanolamine + S-adenosyl-L-homocysteine + H(+) [RHEA:70619]
  1,2-di-(9Z,12Z-octadecadienoyl)-sn-glycero-3-phosphoethanolamine + S-adenosyl-L-methionine = 1,2-di-(9Z,12Z-octadecadienoyl)-sn-glycero-3-phospho-N-methylethanolamine + S-adenosyl-L-homocysteine + H(+) [RHEA:70739]
  1-hexadecanoyl-2-(4Z,7Z,10Z,13Z,16Z,19Z-docosahexaenoyl)-sn-glycero-3-phosphoethanolamine + S-adenosyl-L-methionine = 1-hexadecanoyl-2-(4Z,7Z,10Z,13Z,16Z,19Z-docosahexaenoyl)-sn-glycero-3-phospho-N-methylethanolamine + S-adenosyl-L-homocysteine + H(+) [RHEA:70763]
  1,2-di-(9Z,12Z-octadecadienoyl)-sn-glycero-3-phospho-N,N-dimethylethanolamine + S-adenosyl-L-methionine = 1,2-di-(9Z,12Z-octadecadienoyl)-sn-glycero-3-phosphocholine + S-adenosyl-L-homocysteine + H(+) [RHEA:70747]
  1-hexadecanoyl-2-(4Z,7Z,10Z,13Z,16Z,19Z-docosahexaenoyl)-sn-glycero-3-phospho-N-methylethanolamine + S-adenosyl-L-methionine = 1-hexadecanoyl-2-(4Z,7Z,10Z,13Z,16Z,19Z-docosahexaenoyl)-sn-glycero-3-phospho-N,N-dimethylethanolamine + S-adenosyl-L-homocysteine + H(+) [RHEA:70767]
  1,2-di-(9Z,12Z-octadecadienoyl)-sn-glycero-3-phospho-N-methylethanolamine + S-adenosyl-L-methionine = 1,2-di-(9Z,12Z-octadecadienoyl)-sn-glycero-3-phospho-N,N-dimethylethanolamine + S-adenosyl-L-homocysteine + H(+) [RHEA:70743]
  1,2-di-(9Z,12Z,15Z-octadecatrienoyl)-sn-glycero-3-phospho-N,N-dimethylethanolamine + S-adenosyl-L-methionine = 1,2-di-(9Z,12Z,15Z-octadecatrienoyl)-sn-glycero-3-phosphocholine + S-adenosyl-L-homocysteine + H(+) [RHEA:70759]

Pathway: phosphatidylcholine biosynthesis (phospholipid metabolism) in Colobus angolensis palliatus.
